One subsystem of Gut microbiome atlas model msp_0727, a genome-scale metabolic model of unclassified Clostridiales 4 (metagenomic species pangenome msp_0727): 27 reactions.
The model file names no subsystems; reactions are grouped by the subsystem or pathway that their identifiers have in BiGG, VMH, KEGG or MetaCyc, so a group may be only a fragment of its pathway.

reaction | equation | compartment | EC | gene rule | PMID
serine O-acetyltransferase | Acetyl-CoA + L-Serine -> CoA + O-Acetyl-L-serine | cytosol | 2.3.1.30 | - | -
O3-Acetyl-L-serine acetate-lyase (adding hydrogen sulfide) | H2S + O-Acetyl-L-serine -> Acetate + H+ + L-Cysteine | cytosol | 2.5.1.47, 2.5.1.65, 4.2.99.8 | - | -
L-Cysteine L-homocysteine-lyase (deaminating) | H2O + L-Cysteine -> NH3 + Pyruvate + H2S | cytosol | 4.1.99.1, 4.4.1.1, 4.4.1.8 | - | -
L-Cystine Lysteine-lyase (deaminating) | H2O + L-Cystine <-> NH3 + Pyruvate + Thiocysteine | cytosol | 4.4.1.1, 4.4.1.8 | - | -
O-Acetyl-L-homoserine acetate-lyase (adding methanethiol) | H2S + O-Acetyl-L-homoserine -> Acetate + H+ + Homocysteine | cytosol | 2.5.1.49, 4.2.99.8, 4.2.99.10 | - | -
S-Adenosyl-L-homocysteine hydrolase | Adenosine + Homocysteine -> H2O + S-Adenosyl-homocysteine | cytosol | 3.3.1.1 | - | -
S-Adenosyl-L-homocysteine homocysteinylribohydrolase | H2O + S-Adenosyl-homocysteine <-> Adenine + S-Ribosylhomocysteine | cytosol | 3.2.2.9 | - | -
Methylthioadenosine methylthioribohydrolase | H2O + 5-Methylthioadenosine <-> Adenine + 5-Methylthio-D-ribose | cytosol | 3.2.2.16, 3.2.2.9 | - | -
5'-Methylthioadenosine:orthophosphate | Phosphate + H+ + 5-Methylthioadenosine <-> Adenine + methylthioribose-1-phosphate | cytosol | 2.4.2.28 | - | -
5-Methylthio-5-deoxy-D-ribose-1-phosphate ketol-isomerase | methylthioribose-1-phosphate <-> methylthioribulose-1-phosphate | cytosol | 5.3.1.23 | - | -
S-Methyl-5-thio-D-ribulose-1-phosphate hydro-lyase | methylthioribulose-1-phosphate -> H2O + 2,3-diketo5-methylthio-1-phosphopentane | cytosol | 4.2.1.109 | - | -
2,3-diketo-5-methylthiopentyl-1-phosphate enolase | 2,3-diketo5-methylthio-1-phosphopentane <-> H+ + 2-Hydroxy-3-keto-5-methylthiopentenyl-1-phosphate | cytosol | 3.1.3.77 | - | -
2-hydroxy-3-keto-5-methylthiopentenyl-1-phosphate phophatase | H2O + 2-Hydroxy-3-keto-5-methylthiopentenyl-1-phosphate -> Phosphate + H+ + 1,2-dihydroxy-3-keto-5-methylthiopentene | cytosol | 3.1.3.77 | - | -
1,2-dihydroxy-5-(methylthio)pent-1-en-3-one:oxygen oxidoreductase | O2 + 1,2-dihydroxy-3-keto-5-methylthiopentene -> Formate + H+ + 4-methylthio 2-oxobutyrate | cytosol | 1.13.11.54 | - | -
2-keto-4-methylthiobutyrate transamination | L-Glutamate + 4-methylthio 2-oxobutyrate <-> 2-Oxoglutarate + L-Methionine | cytosol | 2.6.1.5, 2.6.1.57 | - | -
ATP:L-methione S-adenosyltransferase | H2O + ATP + L-Methionine <-> Phosphate + PPi + S-Adenosyl-L-methionine | cytosol | 2.5.1.6 | - | -
S-Adenosyl-L-methionine carboxy-lyase | S-Adenosyl-L-methionine + H+ -> CO2 + S-Adenosylmethioninamine | cytosol | 4.1.1.50 | - | -
S-Adenosylmethioninamine:putrescine 3-aminopropyltransferase | Putrescine + S-Adenosylmethioninamine -> H+ + 5-Methylthioadenosine + Spermidine | cytosol | 2.5.1.16 | - | -
5-Methyltetrahydrofolate:L-homocysteine S-methyltransferase | 5-Methyltetrahydrofolate + Homocysteine -> L-Methionine + Tetrahydrofolate | cytosol | 2.1.1.13, 2.1.1.14 | - | -
5-Methyltetrahydropteroyltri-L-glutamate:L-homocysteine | 5-Methyltetrahydropteroyltri-L-glutamate + Homocysteine -> L-Methionine + Tetrahydropteroyltri-L-glutamate | cytosol | 2.1.1.14 | - | -
L-Serine hydro-lyase (deaminating) | L-Serine <-> H2O + Dehydroalanine | cytosol | 4.3.1.17 | - | -
Acetyl-CoA:L-homoserine O-acetyltransferase | Acetyl-CoA + L-Homoserine -> CoA + O-Acetyl-L-homoserine | cytosol | 2.3.1.31 | - | -
O-Acetyl-L-homoserine acetate-lyase (adding methanethiol) | H2S2O3 + O-Acetyl-L-homoserine + trdrd -> Acetate + Sulfite + Homocysteine + trdox | cytosol | 2.5.1.49 | - | -
Succinyl-CoA:L-homoserine O-succinyltransferase | Succinyl-CoA + L-Homoserine -> CoA + O-Succinyl-L-homoserine | cytosol | 2.3.1.46 | - | -
3-Mercaptolactate:NAD+ oxidoreductase | NADH + H+ + Mercaptopyruvate -> NAD + 3-Mercaptolactate | cytosol | 1.1.1.27 | - | -
(R)-2-Hydroxyacid:NAD+ oxidoreductase | NADH + H+ + 3-Sulfopyruvate -> NAD + (S)-3-Sulfolactate | cytosol | 1.1.1.272 | - | -
(R)-2-hydroxyacid:NAD+ oxidoreductase | NADH + H+ + 3-Sulfopyruvate -> NAD + (2R)-3-Sulfolactate | cytosol | 1.1.1.272 | - | -

Subsystem: Cysteine and methionine metabolism